A KEGG organism pathway
Organism: Lagenorhynchus albirostris (white-beaked dolphin) (Eukaryotes > Animals > Mammals > Artiodactyla)
Projected from a reference pathway through KEGG orthologs, so not all of it need apply to this organism.

## Interactions and regulation (reference wiring, genes placed by orthology)
* RSPO1 group (RSPO1, RSPO2, RSPO3, RSPO4) is linked to LGR4/LGR5/LGR6 (relation type not given).
* RSPO1 group inhibits RNF43 and ZNRF3.
* ZNRF3 inhibits FZD2 group (FZD2, FZD3, FZD4, FZD8, FZD5, FZD6, FZD7, FZD1, FZD10, FZD9).
* FZD2 group acts indirectly on DVL2/DVL1/DVL3.
* DVL2/DVL1/DVL3 inhibits GSK3B.
* DVL2/DVL1/DVL3 binds CSNK2A1/CSNK2A2/CSNK2B.
* GSK3B binds FRAT2.
* GSK3B inhibits CTNNB1 by phosphorylation.
* FRAT2 binds DVL2/DVL1/DVL3.
* CTNNB1 activates TCF7/TCF7L2/LEF1.
* TCF7/TCF7L2/LEF1 induces expression of MYC, JUN, FOSL1, CCND1/CCND2/CCND3, PPARD and MMP7.
* RNF43 inhibits FZD2 group.
* CBFB/PORCN activates WNT2B group (WNT2B, WNT2, WNT4, WNT5A, WNT5B, WNT6, WNT7A, WNT7B, WNT9B, WNT9A, WNT10A, WNT10B, WNT11, WNT16, WNT1).
* WNT2B group activates FZD2 group and LRP5/LRP6.
* LRP5/LRP6 binds FZD2 group.
* CER1 inhibits WNT2B group.
* NOTUM inhibits WNT2B group.
* SFRP1 group (SFRP1, SFRP2, FRZB, SFRP4) inhibits WNT2B group and FZD2 group.
* PRKACB/PRKACA binds PSEN1.
* PRKACB/PRKACA inhibits GSK3B.
* PRKACB/PRKACA phosphorylates CTNNB1.
* PSEN1 activates CTNNB1.
* CSNK1A1 binds AXIN1/AXIN2 and CTNNB1.
* AXIN1/AXIN2 binds CSNK1E, DVL2/DVL1/DVL3, GSK3B, APC/APC2 and CTNNB1.
* APC/APC2 binds CTNNB1 and DVL2/DVL1/DVL3.
* LZTS2 inhibits CTNNB1.
* MAP3K7 phosphorylates NLK.
* NLK inhibits TCF7/TCF7L2/LEF1 by phosphorylation.
* CHD8 inhibits CTNNB1.
* RUVBL1/132518517 [RUVBL1] binds TCF7/TCF7L2/LEF1 and CTNNB1.
* SMAD4 activates TCF7/TCF7L2/LEF1.
* CREBBP/EP300 binds TCF7/TCF7L2/LEF1.
* WIF1 inhibits WNT2B group.
* DKK1/DKK4/DKK2 inhibits LRP5/LRP6.
* SOST inhibits LRP5/LRP6.
* BAMBI activates LRP5/LRP6 and FZD2 group by binding.
* BAMBI activates DVL2/DVL1/DVL3.
* APCDD1/APCDD1L inhibits WNT2B group and LRP5/LRP6.
* NKD1/NKD2 activates DVL2/DVL1/DVL3.
* NKD1/NKD2 inhibits DVL2/DVL1/DVL3.
* DVL2/DVL1/DVL3 acts indirectly on RAC1 group (RAC1, RAC2, RAC3, 132514445 [RAC1]).
* DVL2/DVL1/DVL3 binds VANGL1/VANGL2 and PRICKLE3 group (PRICKLE3, PRICKLE2, PRICKLE4, PRICKLE1).
* PRICKLE3 group binds VANGL1/VANGL2.
* RAC1 group activates MAPK8/MAPK9/MAPK10.
* SENP2 inhibits DVL2/DVL1/DVL3.
* TP53 acts indirectly on SIAH1.
* SIAH1 binds CACYBP and CTNNB1.
* BTRC/FBXW11 ubiquitinates CTNNB1.
* CUL1/132524308 [CUL1] binds RBX1/132529924 [RBX1].
* CTNNBIP1 inhibits CTNNB1.
* MCC inhibits CCAR2.
* CCAR2 inhibits SIRT1.
* SIRT1 inhibits CTNNB1.
* 132508170 [SOX17] inhibits TCF7/TCF7L2/LEF1.
* CTBP2/CTBP1 inhibits TCF7/TCF7L2/LEF1.
* TLE7 group (TLE7, TLE2, TLE6, TLE3, TLE4, 132523570 [GRO]) inhibits TCF7/TCF7L2/LEF1.
* CTNND2 inhibits TCF7/TCF7L2/LEF1.
* RHOA acts indirectly on MAPK8/MAPK9/MAPK10.
* RHOA dissociates from DAAM1/DAAM2.
* RHOA activates ROCK2.
* DAAM1/DAAM2 binds DVL2/DVL1/DVL3.
* TBL1X/TBL1XR1 binds APC/APC2.
* TBL1X/TBL1XR1 ubiquitinates CTNNB1.
* WNT11 activates FZD2 group.
* FZD2 group binds GPC4, ROR1/ROR2 and RYK/132518079 [RYK].
* INVS binds DVL2/DVL1/DVL3.
* WNT5A/WNT5B activates FZD2 group.
* FZD2 group acts indirectly on PLCB4 group (PLCB4, PLCB1, PLCB2, PLCB3).
* PLCB4 group is linked to CAMK2G group (CAMK2G, CAMK2A, CAMK2D, CAMK2B), PPP3CB group (PPP3CB, PPP3CA, PPP3CC, PPP3R2, PPP3R1) and PRKCA/PRKCB/PRKCG via Calcium cation.
* PPP3CB group dephosphorylates NFATC1 group (NFATC1, NFATC2, NFATC3, NFATC4).

## Genes
* CBFB (132509340): O-palmitoleoyl transferase [K00181; EC 2.3.1.250]
* PORCN (132513375): O-palmitoleoyl transferase [K00181; EC 2.3.1.250]
* WNT2B (132514517): wingless-type MMTV integration site family, member 2 [K00182]
* WNT2 (132524170): wingless-type MMTV integration site family, member 2 [K00182]
* WNT4 (132515139): wingless-type MMTV integration site family, member 4 [K00408]
* WNT5A (132526911): wingless-type MMTV integration site family, member 5 [K00444]
* WNT5B (132528577): wingless-type MMTV integration site family, member 5 [K00444]
* WNT6 (132521643): wingless-type MMTV integration site family, member 6 [K00445]
* WNT7A (132527820): wingless-type MMTV integration site family, member 7 [K00572]
* WNT7B (132529858): wingless-type MMTV integration site family, member 7 [K00572]
* WNT9B (132511929): wingless-type MMTV integration site family, member 9 [K01064]
* WNT9A (132517378): wingless-type MMTV integration site family, member 9 [K01064]
* WNT10A (132521642): wingless-type MMTV integration site family, member 10 [K01357]
* WNT10B (132528852): wingless-type MMTV integration site family, member 10 [K01357]
* WNT11 (132526179): wingless-type MMTV integration site family, member 11 [K01384]
* MMP7 (132526527): matrix metalloproteinase-7 (matrilysin, uterine) [K01397; EC 3.4.24.23]
* WNT16 (132524610): wingless-type MMTV integration site family, member 16 [K01558]
* CER1 (132523646): cerberus 1 [K01645]
* WIF1 (132529245): WNT inhibitory factor 1 [K01691]
* APC (132516991): (RefSeq) adenomatous polyposis coli protein isoform X1 [K02085]
* APC2 (132517828): (RefSeq) adenomatous polyposis coli protein 2 [K02085]
* CTNNB1 (132527114): catenin beta 1 [K02105]
* AXIN1 (132506176): (RefSeq) axin-1 isoform X1 [K02157]
* DKK1 (132507142): dickkopf 1/2/4 [K02165]
* DKK4 (132512632): dickkopf 1/2/4 [K02165]
* DKK2 (132519447): dickkopf 1/2/4 [K02165]
* SFRP1 (132512568): secreted frizzled-related protein 1 [K02166]
* SFRP2 (132519224): secreted frizzled-related protein 2 [K02176]
* SFRP4 (132524833): secreted frizzled-related protein 4 [K02185]
* FZD2 (132510996): frizzled 2 [K02235]
* FZD3 (132523038): frizzled 3 [K02329]
* DVL2 (132511507): segment polarity protein dishevelled [K02353]
* DVL1 (132515344): segment polarity protein dishevelled [K02353]
* DVL3 (132521035): segment polarity protein dishevelled [K02353]
* FZD4 (132526216): frizzled 4 [K02354]
* FZD8 (132504229): frizzled 5/8 [K02375]
* FZD5 (132521672): frizzled 5/8 [K02375]
* FZD6 (132508155): frizzled 6 [K02376]
* FZD7 (132522165): frizzled 1/7 [K02432]
* FZD1 (132524706): frizzled 1/7 [K02432]
* TCF7 (132517062): transcription factor 7 [K02620]
* PRKCA (132511773): classical protein kinase C alpha type [K02677; EC 2.7.11.13]
* FZD10 (132503936): frizzled 9/10 [K02842]
* FZD9 (132506524): frizzled 9/10 [K02842]
* LRP5 (132525548): low density lipoprotein receptor-related protein 5/6 [K03068]
* LRP6 (132529842): low density lipoprotein receptor-related protein 5/6 [K03068]
* GSK3B (132521175): glycogen synthase kinase 3 beta [K03083; EC 2.7.11.26]
* FRAT2 (132506871): frequently rearranged in advanced T-cell lymphomas 2 [K03096]
* CSNK2A1 (132504733): casein kinase II subunit alpha [K03097; EC 2.7.11.1]
* CSNK2A2 (132509330): casein kinase II subunit alpha [K03097; EC 2.7.11.1]
* CSNK2B (132527483): casein kinase II subunit beta [K03115]
* WNT1 (132529632): wingless-type MMTV integration site family, member 1 [K03209]
* NKD1 (132509951): naked cuticle [K03213]
* NKD2 (132518782): naked cuticle [K03213]
* SENP2 (132521060): sentrin-specific protease 2 (axin associating molecule) [K03345; EC 3.4.22.68]
* 132524308: cullin 1 [K03347]
* CUL1 (132524488): cullin 1 [K03347]
* BTRC (132506838): F-box and WD-40 domain protein 1/11 [K03362]
* FBXW11 (132517285): F-box and WD-40 domain protein 1/11 [K03362]
* RBX1 (132528701): E3 ubiquitin-protein ligase RBX1 [K03868; EC 2.3.2.32]
* 132529924: E3 ubiquitin-protein ligase RBX1 [K03868; EC 2.3.2.32]
* LGR5 (132528778): leucine-rich repeat-containing G protein-coupled receptor 5 [K04308]
* LGR4 (132525918): leucine-rich repeat-containing G protein-coupled receptor 4 [K04309]
* PRKACB (132514668): protein kinase A [K04345; EC 2.7.11.11]
* PRKACA (132517583): protein kinase A [K04345; EC 2.7.11.11]
* PPP3CB (132506700): (RefSeq) serine/threonine-protein phosphatase 2B catalytic subunit beta isoform isoform X1 [K04348; EC 3.1.3.16]
* PPP3CA (132519669): (RefSeq) protein phosphatase 3 catalytic subunit alpha isoform X1 [K04348; EC 3.1.3.16]
* PPP3CC (132523855): (RefSeq) serine/threonine-protein phosphatase 2B catalytic subunit gamma isoform isoform X1 [K04348; EC 3.1.3.16]
* MYC (132507886): Myc proto-oncogene protein [K04377]
* AXIN2 (132510758): axin 2 [K04385]
* RAC1 (132504801): Ras-related C3 botulinum toxin substrate 1 [K04392]
* 132514445: Ras-related C3 botulinum toxin substrate 1 [K04392]
* MAP3K7 (132530548): mitogen-activated protein kinase kinase kinase 7 [K04427; EC 2.7.11.25]
* MAPK8 (132507378): mitogen-activated protein kinase 8/9/10 (c-Jun N-terminal kinase) [K04440; EC 2.7.11.24]
* MAPK9 (132517357): mitogen-activated protein kinase 8/9/10 (c-Jun N-terminal kinase) [K04440; EC 2.7.11.24]
* MAPK10 (132519247): mitogen-activated protein kinase 8/9/10 (c-Jun N-terminal kinase) [K04440; EC 2.7.11.24]
* NFATC1 (132504443): nuclear factor of activated T-cells, cytoplasmic 1 [K04446]
* JUN (132514741): transcription factor AP-1 [K04448]
* TP53 (132510669): tumor protein p53 [K04451]
* NLK (132511386): nemo like kinase [K04468; EC 2.7.11.24]
* TCF7L2 (132506792): transcription factor 7-like 2 [K04491]
* LEF1 (132519452): lymphoid enhancer-binding factor 1 [K04492]
* CTNNBIP1 (132515253): beta-catenin-interacting protein 1 (inhibitor of beta-catenin and Tcf-4) [K04493]
* CHD8 (132518276): chromodomain helicase DNA binding protein 8 [K04494; EC 5.6.2.-]
* 132508170: transcription factor SOX17 (SOX group F) [K04495]
* CTBP2 (132507418): C-terminal binding protein [K04496; EC 1.1.1.428]
* CTBP1 (132520094): C-terminal binding protein [K04496; EC 1.1.1.428]
* TLE7 (132510343): groucho [K04497]
* TLE2 (132517776): groucho [K04497]
* TLE6 (132518493): groucho [K04497]
* TLE3 (132522639): groucho [K04497]
* 132523570: groucho [K04497]
* TLE4 (132523571): groucho [K04497]
* CREBBP (132506391): E1A/CREB-binding protein [K04498; EC 2.3.1.48]
* EP300 (132528630): E1A/CREB-binding protein [K04498; EC 2.3.1.48]
* 132518517: RuvB-like protein 1 [K04499; EC 5.6.2.4]
* RUVBL1 (132526727): RuvB-like protein 1 [K04499; EC 5.6.2.4]
* SMAD4 (132504550): mothers against decapentaplegic homolog 4 [K04501]
* FOSL1 (132525618): fos-like antigen 1 [K04502]
* CCND1 (132525539): G1/S-specific cyclin-D1 [K04503]
* PPARD (132527264): peroxisome proliferator-activated receptor delta [K04504]
* PSEN1 (132514711): presenilin 1 [K04505; EC 3.4.23.-]
* SIAH1 (132510404): E3 ubiquitin-protein ligase SIAH1 [K04506; EC 2.3.2.27]
* CACYBP (132510708): calcyclin binding protein [K04507]
* TBL1X (132514048): transducin (beta)-like 1 [K04508]
* TBL1XR1 (132521005): transducin (beta)-like 1 [K04508]
* VANGL1 (132514482): vang-like [K04510]
* VANGL2 (132515892): vang-like [K04510]
* PRICKLE3 (132513293): prickle [K04511]
* PRICKLE2 (132526871): prickle [K04511]
* PRICKLE4 (132527324): prickle [K04511]
* PRICKLE1 (132529683): prickle [K04511]
* DAAM1 (132515623): dishevelled associated activator of morphogenesis [K04512]
* DAAM2 (132527314): dishevelled associated activator of morphogenesis [K04512]
* RHOA (132527016): Ras homolog gene family, member A [K04513]
* CAMK2G (132507250): calcium/calmodulin-dependent protein kinase (CaM kinase) II [K04515; EC 2.7.11.17]
* CAMK2A (132517212): calcium/calmodulin-dependent protein kinase (CaM kinase) II [K04515; EC 2.7.11.17]
* CAMK2D (132519993): calcium/calmodulin-dependent protein kinase (CaM kinase) II [K04515; EC 2.7.11.17]
* CAMK2B (132524869): calcium/calmodulin-dependent protein kinase (CaM kinase) II [K04515; EC 2.7.11.17]
* CELSR1 (132529006): cadherin EGF LAG seven-pass G-type receptor 1 [K04600]
* CELSR2 (132514561): cadherin EGF LAG seven-pass G-type receptor 2 [K04601]
* CELSR3 (132527040): cadherin EGF LAG seven-pass G-type receptor 3 [K04602]
* ROR1 (132515533): receptor tyrosine kinase-like orphan receptor 1 [K05122; EC 2.7.10.1]
* ROR2 (132523002): receptor tyrosine kinase-like orphan receptor 2 [K05123; EC 2.7.10.1]
* 132518079: RYK receptor-like tyrosine kinase [K05128; EC 2.7.10.1]
* RYK (132520930): RYK receptor-like tyrosine kinase [K05128; EC 2.7.10.1]
* PLCB4 (132504838): phosphatidylinositol phospholipase C, beta [K05858; EC 3.1.4.11]
* PLCB1 (132505000): phosphatidylinositol phospholipase C, beta [K05858; EC 3.1.4.11]
* PLCB2 (132519210): phosphatidylinositol phospholipase C, beta [K05858; EC 3.1.4.11]
* PLCB3 (132525685): phosphatidylinositol phospholipase C, beta [K05858; EC 3.1.4.11]
* PPP3R2 (132523081): (RefSeq) LOW QUALITY PROTEIN: calcineurin subunit B type 2 [K06268]
* PPP3R1 (132531951): (RefSeq) calcineurin subunit B type 1 [K06268]
* RAC2 (132528957): Ras-related C3 botulinum toxin substrate 2 [K07860]
* RAC3 (132510676): Ras-related C3 botulinum toxin substrate 3 [K07861]
* GPC4 (132512929): glypican 4 [K08110]
* LGR6 (132507094): leucine-rich repeat-containing G protein-coupled receptor 6 [K08399]
* CSNK1A1 (132517203): casein kinase 1, alpha [K08957; EC 2.7.11.1]
* CSNK1E (132528983): casein kinase 1, epsilon [K08960; EC 2.7.11.1]
* CCND2 (132530070): G1/S-specific cyclin-D2 [K10151]
* CCND3 (132527331): G1/S-specific cyclin-D3 [K10152]
* BAMBI (132527554): BMP and activin membrane-bound inhibitor [K10162]
* SIRT1 (132507386): NAD-dependent protein deacetylase sirtuin 1 [K11411; EC 2.3.1.286]
* RNF43 (132511077): E3 ubiquitin-protein ligase RNF43 [K15694; EC 2.3.2.27]
* ZNRF3 (132504183): E3 ubiquitin-protein ligase ZNRF3 [K16273; EC 2.3.2.27]
* SOST (132512053): sclerostin [K16834]
* NFATC2 (132505438): nuclear factor of activated T-cells, cytoplasmic 2 [K17332]
* NFATC3 (132510479): nuclear factor of activated T-cells, cytoplasmic 3 [K17333]
* NFATC4 (132517363): nuclear factor of activated T-cells, cytoplasmic 4 [K17334]
* ROCK2 (132531154): Rho-associated protein kinase 2 [K17388; EC 2.7.11.39]
* RSPO1 (132516273): R-spondin 1 [K19471]
* INVS (132523481): inversin [K19626]
* PRKCB (132504690): classical protein kinase C beta type [K19662; EC 2.7.11.13]
* PRKCG (132509757): classical protein kinase C gamma type [K19663; EC 2.7.11.13]
* NOTUM (132510926): O-palmitoleoyl-L-serine hydrolase [K19882; EC 3.1.1.98]
* ANKRD6 (132530787): ankyrin repeat domain-containing protein 6 [K21435]
* CCN4 (132508269): CCN family member 4 [K22471]
* RSPO2 (132508020): R-spondin 2 [K23097]
* RSPO3 (132530567): R-spondin 3 [K23098]
* RSPO4 (132506213): R-spondin 4 [K23099]
* CBY1 (132528696): protein chibby 1 [K23402]
* CTNND2 (132517975): catenin delta-2 [K23491]
* SMAD3 (132522362): mothers against decapentaplegic homolog 3 [K23605]
* FRZB (132522249): secreted frizzled-related protein 3 [K25481]
* CCDC88C (132531181): protein Daple [K25811]
* APCDD1 (132503950): protein APCDD1 [K25812]
* APCDD1L (132505604): protein APCDD1 [K25812]
* CCAR2 (132523849): cell cycle and apoptosis regulator protein 2 [K25816]
* LZTS2 (132506803): leucine zipper putative tumor suppressor 2 [K26471]
* MCC (132516986): colorectal mutant cancer protein [K26734]

The pathway described above: Wnt signaling pathway - Lagenorhynchus albirostris (white-beaked dolphin)
KEGG pathway lalb04310
Class: Environmental Information Processing > Signal transduction

Wnt proteins are secreted morphogens that are required for basic developmental processes, such as cell-fate specification, progenitor-cell proliferation and the control of asymmetric cell division, in many different species and organs. There are at least three different Wnt pathways: the canonical pathway, the planar cell polarity (PCP) pathway and the Wnt/Ca2+ pathway. In the canonical Wnt pathway, the major effect of Wnt ligand binding to its receptor is the stabilization of cytoplasmic beta-catenin through inhibition of the bea-catenin degradation complex. Beta-catenin is then free to enter the nucleus and activate Wnt-regulated genes through its interaction with TCF (T-cell factor) family transcription factors and concomitant recruitment of coactivators. Planar cell polarity (PCP) signaling leads to the activation of the small GTPases RHOA (RAS homologue gene-family member A) and RAC1, which activate the stress kinase JNK (Jun N-terminal kinase) and ROCK (RHO-associated coiled-coil-containing protein kinase 1) and leads to remodelling of the cytoskeleton and changes in cell adhesion and motility. WNT-Ca2+ signalling is mediated through G proteins and phospholipases and leads to transient increases in cytoplasmic free calcium that subsequently activate the kinase PKC (protein kinase C) and CAMKII (calcium calmodulin mediated kinase II) and the phosphatase calcineurin.
